(R)-pantothenate biosynthesis in Lentzea alba

Class: Cofactor biosynthesis. Proteins placed by automatic annotation (unreviewed entries).

Sub-pathway: (R)-pantoate from 3-methyl-2-oxobutanoate
Step 1 of 2: 3-methyl-2-oxobutanoate hydroxymethyltransferase (EC 2.1.2.11). Genes: panB (G7043_45250, A0A7C9W583)
  (6R)-5,10-methylene-5,6,7,8-tetrahydrofolate + 3-methyl-2-oxobutanoate + H2O = 2-dehydropantoate + (6S)-5,6,7,8-tetrahydrofolate [RHEA:11824]

Sub-pathway: beta-alanine from L-aspartate
Step 1 of 1: aspartate 1-decarboxylase (EC 4.1.1.11). Genes: panD (G7043_11380, A0A7C9RPU6)
  L-aspartate + H(+) = beta-alanine + CO2 [RHEA:19497]

Sub-pathway: (R)-pantothenate from (R)-pantoate and beta-alanine
Step 1 of 1: pantoate--beta-alanine ligase (AMP-forming) (EC 6.3.2.1). Genes: panC (G7043_11385, A0A7C9RPC7)
  (R)-pantoate + beta-alanine + ATP = (R)-pantothenate + AMP + diphosphate + H(+) [RHEA:10912]
